Organism: Ceratophyllum demersum
Source: MapMan bin assignment (PLAZA 5.0)

Genes assigned to this bin (18):
CDE02G0199, CDE02G2193, CDE02G3756, CDE04G3696, CDE05G0061, CDE05G0698, CDE05G1121, CDE05G1343, CDE05G1367, CDE06G0781, CDE07G1467, CDE07G1620, CDE10G0317, CDE10G0615, CDE10G0700, CDE10G1242, CDE11G0202, CDE11G0797

MapMan bin: Multi-process regulation > SnRK1-kinase regulatory system > SnRK1-interacting factor (FLZ)
Identifier: 27.3.3
Parent bin: Multi-process regulation > SnRK1-kinase regulatory system
